# Mismatch repair - Xanthobacter versatilis
KEGG pathway xau03430
Organism: Xanthobacter versatilis (Prokaryotes > Bacteria > Alphaproteobacteria > Xanthobacter)
Genes are placed on KEGG's reference pathway by orthology. The organism may not use every step.
Class: Genetic Information Processing > Replication and repair

Genes
  Xaut_0035: DNA mismatch repair protein MutS [K03555]
  Xaut_3054: DNA mismatch repair protein MutL [K03572]
  Xaut_0672: UvrD/REP helicase [K03657; EC 5.6.2.4]
  Xaut_1426: UvrD/REP helicase [K03657; EC 5.6.2.4]
  Xaut_3048: UvrD/REP helicase [K03657; EC 5.6.2.4]
  Xaut_1413: exodeoxyribonuclease VII, large subunit [K03601; EC 3.1.11.6]
  Xaut_4745: exodeoxyribonuclease VII, small subunit [K03602; EC 3.1.11.6]
  Xaut_4751: single-stranded-DNA-specific exonuclease RecJ [K07462; EC 3.1.-.-]
  Xaut_3622: single-strand binding protein [K03111]
  Xaut_4316: single-strand binding protein [K03111]
  Xaut_4284: DNA polymerase III, alpha subunit [K02337; EC 2.7.7.7]
  Xaut_0002: DNA polymerase III, beta subunit [K02338; EC 2.7.7.7]
  Xaut_2168: DNA polymerase III, subunits gamma and tau [K02343; EC 2.7.7.7]
  Xaut_1448: DNA polymerase III, delta subunit [K02340; EC 2.7.7.7]
  Xaut_4326: DNA-directed DNA polymerase [K02341; EC 2.7.7.7]
  Xaut_1831: DNA polymerase III, epsilon subunit [K02342; EC 2.7.7.7]
  Xaut_2426: DNA polymerase III, epsilon subunit [K02342; EC 2.7.7.7]
  Xaut_3049: Exonuclease RNase T and DNA polymerase III [K02342; EC 2.7.7.7]
  Xaut_3681: Exonuclease RNase T and DNA polymerase III [K02342; EC 2.7.7.7]
  Xaut_1459: DNA polymerase III chi subunit HolC [K02339; EC 2.7.7.7]
  Xaut_1762: DNA ligase, NAD-dependent [K01972; EC 6.5.1.2]
